# Thiamine metabolism - Pectobacterium punjabense
KEGG pathway ppuj00730
Organism: Pectobacterium punjabense (Prokaryotes > Bacteria > Enterobacteria > Pectobacterium)
Genes are placed on KEGG's reference pathway by orthology. The organism may not use every step.
Class: Metabolism > Metabolism of cofactors and vitamins

Thiamine biosynthesis, prokaryotes, AIR (+ DXP/tyrosine) => TMP/TPP (module M00127, complete in this genome):
1. Sulfur-carrier protein => Adenylyl-[sulfur-carrier protein]. Sulfur-carrier protein + ATP <=> Adenylyl-[sulfur-carrier protein] + Diphosphate (R07459, EC 2.7.7.73). Catalysed by sulfur carrier protein ThiS adenylyltransferase: E2566_01305.
2. Adenylyl-[sulfur-carrier protein] => Thiocarboxy-[sulfur-carrier protein]. [Enzyme]-S-sulfanylcysteine + Adenylyl-[sulfur-carrier protein] + Reduced acceptor <=> AMP + Thiocarboxy-[sulfur-carrier protein] + [Enzyme]-cysteine + Acceptor (R07461, EC 2.8.1.4). Catalysed by tRNA uracil 4-sulfurtransferase: thiI (E2566_05850).
3. New starting compound: L-Tyrosine => Iminoglycine. L-Tyrosine + S-Adenosyl-L-methionine + Reduced acceptor <=> Iminoglycine + 4-Cresol + 5'-Deoxyadenosine + L-Methionine + Acceptor (R10246, EC 4.1.99.19). Catalysed by 2-iminoacetate synthase: thiH (E2566_01290).
4. 1-Deoxy-D-xylulose 5-phosphate + Iminoglycine + Thiocarboxy-[sulfur-carrier protein] => 2-[(2R,5Z)-2-Carboxy-4-methylthiazol-5(2H)-ylidene]ethyl phosphate. 1-Deoxy-D-xylulose 5-phosphate + Iminoglycine + Thiocarboxy-[sulfur-carrier protein] <=> 2-[(2R,5Z)-2-Carboxy-4-methylthiazol-5(2H)-ylidene]ethyl phosphate + Sulfur-carrier protein + 2 H2O (R10247, EC 2.8.1.10). Catalysed by thiazole synthase: E2566_01295.
5. 2-[(2R,5Z)-2-Carboxy-4-methylthiazol-5(2H)-ylidene]ethyl phosphate => 2-(2-Carboxy-4-methylthiazol-5-yl)ethyl phosphate. Reaction R09977. No gene is listed for this step.
6. New starting compound: Aminoimidazole ribotide => 4-Amino-2-methyl-5-(phosphooxymethyl)pyrimidine. Aminoimidazole ribotide + S-Adenosyl-L-methionine <=> 4-Amino-2-methyl-5-(phosphooxymethyl)pyrimidine + 5'-Deoxyadenosine + L-Methionine + Formate + CO (R03472, EC 4.1.99.17). Catalysed by phosphomethylpyrimidine synthase: thiC (E2566_01315).
7. 4-Amino-2-methyl-5-(phosphooxymethyl)pyrimidine => 4-Amino-5-hydroxymethyl-2-methylpyrimidine diphosphate. ATP + 4-Amino-2-methyl-5-(phosphooxymethyl)pyrimidine <=> ADP + 4-Amino-5-hydroxymethyl-2-methylpyrimidine diphosphate (R04509, EC 2.7.4.7). Catalysed by hydroxymethylpyrimidine/phosphomethylpyrimidine kinase: thiD (E2566_15400).
8. 4-Amino-5-hydroxymethyl-2-methylpyrimidine diphosphate + 2-(2-Carboxy-4-methylthiazol-5-yl)ethyl phosphate => Thiamin monophosphate. 4-Amino-5-hydroxymethyl-2-methylpyrimidine diphosphate + 2-(2-Carboxy-4-methylthiazol-5-yl)ethyl phosphate <=> Thiamin monophosphate + Diphosphate + CO2 (R10712, EC 2.5.1.3). Catalysed by thiamine-phosphate pyrophosphorylase: thiE (E2566_01310).
9. Thiamin monophosphate => Thiamin diphosphate. ATP + Thiamin monophosphate <=> ADP + Thiamin diphosphate (R00617, EC 2.7.4.16). Catalysed by thiamine-monophosphate kinase: thiL (E2566_05820).

Thiamine salvage pathway, HMP/HET => TMP (module M00899, complete in this genome):
1. 5-(2-Hydroxyethyl)-4-methylthiazole => 4-Methyl-5-(2-phosphooxyethyl)thiazole. ATP + 5-(2-Hydroxyethyl)-4-methylthiazole <=> ADP + 4-Methyl-5-(2-phosphooxyethyl)thiazole (R04448, EC 2.7.1.50). Catalysed by hydroxyethylthiazole kinase: thiM (E2566_15405).
2. New starting compound: 4-Amino-5-hydroxymethyl-2-methylpyrimidine => 4-Amino-2-methyl-5-(phosphooxymethyl)pyrimidine. ATP + 4-Amino-5-hydroxymethyl-2-methylpyrimidine <=> ADP + 4-Amino-2-methyl-5-(phosphooxymethyl)pyrimidine (R03471, EC 2.7.1.49). Catalysed by hydroxymethylpyrimidine/phosphomethylpyrimidine kinase: thiD.
3. 4-Amino-2-methyl-5-(phosphooxymethyl)pyrimidine => 4-Amino-5-hydroxymethyl-2-methylpyrimidine diphosphate. Reaction R04509 (thiD), as in step 7 of module M00127.
4. 4-Amino-5-hydroxymethyl-2-methylpyrimidine diphosphate + 4-Methyl-5-(2-phosphooxyethyl)thiazole => Thiamin monophosphate. 4-Amino-5-hydroxymethyl-2-methylpyrimidine diphosphate + 4-Methyl-5-(2-phosphooxyethyl)thiazole <=> Diphosphate + Thiamin monophosphate (R03223, EC 2.5.1.3). Catalysed by thiamine-phosphate pyrophosphorylase: thiE.

Further reactions:
Thiamin monophosphate => Thiamine. Thiamin monophosphate + H2O <=> Thiamine + Orthophosphate (R02135, EC 3.1.3.1, 3.1.3.100). Catalysed by alkaline phosphatase: E2566_19920; ribosome biogenesis GTPase / thiamine phosphate phosphatase: rsgA (E2566_19040).
Thiamin diphosphate => Thiamin monophosphate. Thiamin diphosphate + H2O <=> Thiamin monophosphate + Orthophosphate (R00615, EC 3.6.1.-). Catalysed by ribosome biogenesis GTPase / thiamine phosphate phosphatase: rsgA.
Thiamin diphosphate => Thiamin triphosphate. Thiamin diphosphate + ADP <=> Thiamin triphosphate + AMP (R11319, EC 2.7.4.3). Catalysed by adenylate kinase: E2566_06095.
Thiamine => Thiamin monophosphate. ATP + Thiamine <=> ADP + Thiamin monophosphate (R02134, EC 2.7.1.89). Catalysed by thiamine kinase: thiK (E2566_12930).
D-Glyceraldehyde 3-phosphate + Pyruvate => 1-Deoxy-D-xylulose 5-phosphate. Pyruvate + D-Glyceraldehyde 3-phosphate <=> 1-Deoxy-D-xylulose 5-phosphate + CO2 (R05636, EC 2.2.1.7). Catalysed by 1-deoxy-D-xylulose-5-phosphate synthase: E2566_05830.
[Enzyme]-cysteine + L-Cysteine => [Enzyme]-S-sulfanylcysteine. [Enzyme]-cysteine + L-Cysteine <=> [Enzyme]-S-sulfanylcysteine + L-Alanine (R07460, EC 2.8.1.7). Catalysed by cysteine desulfurase: E2566_15625.

Modules complete in this genome:
Thiamine biosynthesis, prokaryotes, AIR (+ DXP/tyrosine) => TMP/TPP (M00127)
Thiamine salvage pathway, HMP/HET => TMP (M00899)
